Organism: Hoylesella saccharolytica F0055. Proteins placed by automatic annotation (unreviewed entries).

Sub-pathway: D-alanine from L-alanine
Step 1 of 1: alanine racemase (EC 5.1.1.1). Genes: HMPREF9151_00460 (L1NIX6)
  L-alanine = D-alanine [RHEA:20249]

Pathway: D-alanine biosynthesis (amino-acid biosynthesis) in Hoylesella saccharolytica F0055.
